Organism: Zea mays M162W
Source: MaizeGDB_E2P2_M162W E2P2 pathway table (computationally predicted pathway/genome database)

Steps:
1. dTTP + α-D-glucopyranose 1-phosphate + H+ => dTDP-α-D-glucose + diphosphate (EC 2.7.7.24)
   no enzyme is linked to this step in the database
2. dTDP-α-D-glucose => H2O + dTDP-4-dehydro-6-deoxy-α-D-glucopyranose (EC 4.2.1.46)
   enzyme: dTDP-glucose 4,6-dehydratase, encoded by Zm00033ab277840, Zm00033ab361910
3. H+ + dTDP-4-dehydro-6-deoxy-α-D-glucopyranose + NADPH => dTDP-β-L-rhamnose + NADP+
   no enzyme is linked to this step in the database

Genes (2): Zm00033ab277840, Zm00033ab361910

This is the pathway dTDP-L-rhamnose biosynthesis II

Identifier: PWY-3221
Pathway class: dTDP-L-Rhamnose-Biosynthesis
Evidence in the reference record: computational, experimental
References: PMID 15020741, 11554483

Summary (from the reference record of this pathway):
General Information: L-Rhamnose is a component of the plant cell wall pectic polysaccharides rhamnogalacturonan I and rhamnogalacturonan II and is also present in diverse secondary metabolites incliding anthocyanins, flavonoids and triterpenoids. Rhamnosyl transferases have been shown to utilize UDP-β-L-rhamnose as the donor substrate [PMID 1939145, 15020741], although in mung bean (Vigna radiata), both dTDP-β-L-Rhamnose and UDP-β-L-rhamnose were reported to act as sugar donors for the rhamnosylation of flavonoids [PMID 13864832]. In general UDP-D-glucose is used in plants rather than dTDP-D-glucose as a precursor in the de novo synthesis of L-rhamnose. Pathway Characteristics: Compared to the bacterial biosynthesis pathway of dTDP-L-rhamnose from dTDP-D-glucose which involves three enzymes (dehydratase, epimerase and reductase, see dTDP-L-rhamnose biosynthesis I in MetaCyc), its plant homologue only has two steps, the latter two enzymatic activities (epimerase and reductase) being performed by one unique enzyme, NRS/ER [PMID 15020741]. To date the existence of a dTDP-D-glucose-4,6-dehydratase has not been experimentally proven in plants.
